# Oxidative phosphorylation - Camellia sinensis (tea plant)
KEGG pathway csin00190
Organism: Camellia sinensis (tea plant) (Eukaryotes > Plants > Eudicots > Tea family)
Derived from the reference map by orthology, which does not show that the pathway is active here.
Class: Metabolism > Energy metabolism

[Reactions]
  Succinate + Quinone => Fumarate + Hydroquinone. Quinone + Succinate <=> Hydroquinone + Fumarate (R02164, EC 1.3.5.1). Catalysed by succinate dehydrogenase (ubiquinone) flavoprotein subunit: 114274958, 114315156; succinate dehydrogenase (ubiquinone) iron-sulfur subunit: 114274279, 114320040; succinate dehydrogenase (ubiquinone) cytochrome b560 subunit: sdh3 (40867564).
  Ubiquinone + NADH + H+ => Ubiquinol + NAD+. Ubiquinone + NADH + H+ + 4 H+ <=> Ubiquinol + NAD+ + 4 H+ (R11945, EC 7.1.1.2). Catalysed by NADH-ubiquinone oxidoreductase chain 1: nad1 (40867580); NADH-ubiquinone oxidoreductase chain 2: nad2 (40867533); NADH-ubiquinone oxidoreductase chain 3: nad3 (40867539); NADH-ubiquinone oxidoreductase chain 4: nad4 (40867558); NADH-ubiquinone oxidoreductase chain 4L: nad4l (40867546); NADH-ubiquinone oxidoreductase chain 5: nad5 (40867581); NADH-ubiquinone oxidoreductase chain 6: nad6 (40867579); NADH dehydrogenase (ubiquinone) Fe-S protein 1: EMB1467 (114310250); NADH dehydrogenase (ubiquinone) Fe-S protein 7: 114257869, 114278497, 114305833, 114310507, 114317417; NADH dehydrogenase (ubiquinone) Fe-S protein 8: 114304317; NADH dehydrogenase (ubiquinone) flavoprotein 1: 114310333, 114311457; NADH dehydrogenase (ubiquinone) flavoprotein 2: 114278389; NAD(P)H-quinone oxidoreductase subunit 1: ndhA (14412494); NAD(P)H-quinone oxidoreductase subunit 2: ndhB (14412473), ndhB (14412509); NAD(P)H-quinone oxidoreductase subunit 3: ndhC (14412426); NAD(P)H-quinone oxidoreductase subunit 4: 114266672, 114272808, ndhD (14412489); NAD(P)H-quinone oxidoreductase subunit 4L: ndhE (14412491); NAD(P)H-quinone oxidoreductase subunit 5: ndhF (14412485); NAD(P)H-quinone oxidoreductase subunit 6: ndhG (14412492); NAD(P)H-quinone oxidoreductase subunit H: ndhH (14412495); NAD(P)H-quinone oxidoreductase subunit I: ndhI (14412493); NAD(P)H-quinone oxidoreductase subunit J: ndhJ (14412424); NAD(P)H-quinone oxidoreductase subunit K: 114300643, ndhK (14412425).
  Ubiquinone + Succinate <=> Ubiquinol + Fumarate (R13223, EC 1.3.5.1). Catalysed by succinate dehydrogenase (ubiquinone) flavoprotein subunit: 114274958, 114315156; succinate dehydrogenase (ubiquinone) iron-sulfur subunit: 114274279, 114320040.

[Other genes on the map]
  114256107: V-type H+-transporting ATPase subunit F [K02151]
  DET3 (114256140): V-type H+-transporting ATPase subunit C [K02148]
  114256681: cytochrome c oxidase subunit 6b [K02267]
  114256739: F-type H+-transporting ATPase subunit c [K02128]
  114257184: V-type H+-transporting ATPase 16kDa proteolipid subunit [K02155]
  114257768: NADH dehydrogenase (ubiquinone) 1 beta subcomplex subunit 10 [K03966]
  114257851: cytochrome b-c1 complex subunit Rieske-4, mitochondrial-like [K00411; EC 7.1.1.8]
  114257871: F-type H+-transporting ATPase subunit g [K02140]
  114258544: ubiquinol-cytochrome c reductase subunit 6 [K00416]
  114259061: F-type H+-transporting ATPase subunit gamma [K02115]
  114259337: ubiquinol-cytochrome c reductase cytochrome c1 subunit [K00413]
  114259603: V-type H+-transporting ATPase 21kDa proteolipid subunit [K03661]
  114260438: soluble inorganic pyrophosphatase-like [K01507; EC 3.6.1.1]
  114261470: V-type H+-transporting ATPase subunit G [K02152]
  114261521: cytochrome b-c1 complex subunit Rieske-4, mitochondrial-like [K00411; EC 7.1.1.8]
  114262342: F-type H+-transporting ATPase subunit d [K02138]
  114262811: V-type H+-transporting ATPase subunit B [K02147]
  ATP3 (114262903): F-type H+-transporting ATPase subunit gamma [K02136]
  114262980: plasma membrane ATPase 4-like [K01535; EC 7.1.2.1]
  114263622: V-type H+-transporting ATPase subunit B [K02147]
  114263716: V-type H+-transporting ATPase subunit e [K02153]
  114264912: ubiquinol-cytochrome c reductase subunit 7 [K00417]
  114264929: V-type H+-transporting ATPase 21kDa proteolipid subunit [K03661]
  114265917: V-type H+-transporting ATPase subunit F [K02151]
  114266951: NADH dehydrogenase (ubiquinone) 1 alpha subcomplex subunit 1 [K03945]
  114267663: plasma membrane ATPase 1 [K01535; EC 7.1.2.1]
  114267766: uncharacterized protein LOC114267766 [K02256; EC 7.1.1.9]
  114268047: F-type H+-transporting ATPase subunit g [K02140]
  114268789: V-type H+-transporting ATPase subunit a [K02154]
  114269263: V-type H+-transporting ATPase 16kDa proteolipid subunit [K02155]
  114269297: ubiquinol-cytochrome c reductase subunit 9 [K00419]
  114269413: soluble inorganic pyrophosphatase 6, chloroplastic-like [K01507; EC 3.6.1.1]
  114269707: ubiquinol-cytochrome c reductase subunit 7 [K00417]
  114269854: F-type H+-transporting ATPase subunit d [K02138]
  114270298: soluble inorganic pyrophosphatase 4-like [K01507; EC 3.6.1.1]
  114270481: F-type H+-transporting ATPase subunit delta [K02134]
  114270496: NADH dehydrogenase (ubiquinone) Fe-S protein 6 [K03939]
  114270672: V-type H+-transporting ATPase 16kDa proteolipid subunit [K02155]
  114270845: ATP synthase subunit beta, mitochondrial-like [K02133; EC 7.1.2.2]
  114271157: NADH dehydrogenase (ubiquinone) 1 alpha subcomplex subunit 2 [K03946]
  114271345: V-type H+-transporting ATPase subunit a [K02154]
  114271517: V-type H+-transporting ATPase subunit F [K02151]
  114272320: V-type H+-transporting ATPase subunit E [K02150]
  114272340: V-type H+-transporting ATPase subunit E [K02150]
  114273314: ubiquinol-cytochrome c reductase cytochrome c1 subunit [K00413]
  114273445: ubiquinol-cytochrome c reductase subunit 9 [K00419]
  114273965: cytochrome c [K08738]
  114274268: inorganic pyrophosphatase-like [K01507; EC 3.6.1.1]
  VHA-A (114274318): V-type proton ATPase catalytic subunit A [K02145; EC 7.1.2.2]
  114274323: V-type proton ATPase catalytic subunit A-like [K02145; EC 7.1.2.2]
  MTACP2 (114274536): NADH dehydrogenase (ubiquinone) 1 alpha/beta subcomplex 1, acyl-carrier protein [K03955]
  114274877: F-type H+-transporting ATPase subunit gamma [K02115]
  114276123: F-type H+-transporting ATPase subunit gamma [K02115]
  114277069: NADH dehydrogenase (ubiquinone) 1 alpha/beta subcomplex 1, acyl-carrier protein [K03955]
  114277521: ATPase 10, plasma membrane-type-like [K01535; EC 7.1.2.1]
  114277593: V-type H+-transporting ATPase subunit F [K02151]
  114278099: cytochrome c [K08738]
  114278105: cytochrome c [K08738]
  114278392: V-type H+-transporting ATPase subunit F [K02151]
  114278488: V-type H+-transporting ATPase subunit H [K02144]
  114279035: V-type H+-transporting ATPase subunit F [K02151]
  114279060: NADH dehydrogenase (ubiquinone) 1 alpha subcomplex subunit 1 [K03945]
  114279833: soluble inorganic pyrophosphatase 1 [K01507; EC 3.6.1.1]
  114279915: V-type H+-transporting ATPase subunit F [K02151]
  114280087: V-type H+-transporting ATPase subunit e [K02153]
  114280153: V-type H+-transporting ATPase subunit a [K02154]
  114280190: ubiquinol-cytochrome c reductase subunit 7 [K00417]
  114280380: V-type H+-transporting ATPase subunit G [K02152]
  114280836: V-type H+-transporting ATPase 21kDa proteolipid subunit [K03661]
  114280917: NADH dehydrogenase (ubiquinone) 1 alpha subcomplex subunit 5 [K03949]
  114281664: NADH dehydrogenase (ubiquinone) 1 beta subcomplex subunit 7 [K03963]
  114282909: V-type H+-transporting ATPase subunit F [K02151]
  114282910: V-type H+-transporting ATPase subunit F [K02151]
  114282923: plasma membrane ATPase 1-like [K01535; EC 7.1.2.1]
  114283262: V-type H+-transporting ATPase subunit F [K02151]
  114283530: NADH dehydrogenase (ubiquinone) Fe-S protein 5 [K03938]
  114283959: internal alternative NAD(P)H-ubiquinone oxidoreductase A1, mitochondrial-like [K03885; EC 1.6.5.9]
  114284601: soluble inorganic pyrophosphatase 6, chloroplastic-like [K01507; EC 3.6.1.1]
  114284849: LOW QUALITY PROTEIN: ATP synthase subunit beta, mitochondrial-like [K02133; EC 7.1.2.2]
  114285094: V-type H+-transporting ATPase subunit G [K02152]
  114285384: NADH dehydrogenase (ubiquinone) 1 alpha subcomplex subunit 13 [K11353]
  114285680: ubiquinol-cytochrome c reductase cytochrome c1 subunit [K00413]
  114286247: V-type H+-transporting ATPase subunit B [K02147]
  114287093: V-type H+-transporting ATPase subunit H [K02144]
  114287111: NADH dehydrogenase (ubiquinone) 1 alpha subcomplex subunit 6 [K03950]
  114287407: V-type H+-transporting ATPase subunit G [K02152]
  114287798: plasma membrane ATPase-like isoform X1 [K01535; EC 7.1.2.1]
  114287848: NADH dehydrogenase (ubiquinone) Fe-S protein 4 [K03937]
  MTACP-1 (114287910): NADH dehydrogenase (ubiquinone) 1 alpha/beta subcomplex 1, acyl-carrier protein [K03955]
  114288328: cytochrome c oxidase assembly protein subunit 11 [K02258]
  114289260: NADH dehydrogenase (ubiquinone) 1 alpha subcomplex subunit 12 [K11352]
  114289462: cytochrome c oxidase subunit 6a [K02266]
  114290001: soluble inorganic pyrophosphatase 1-like [K01507; EC 3.6.1.1]
  114290155: F-type H+-transporting ATPase subunit epsilon [K02135]
  114290594: NADH dehydrogenase (ubiquinone) Fe-S protein 4 [K03937]
  114290637: V-type H+-transporting ATPase 16kDa proteolipid subunit [K02155]
  114290767: V-type H+-transporting ATPase subunit C [K02148]
  114291713: V-type H+-transporting ATPase subunit G [K02152]
  114291844: ATP synthase subunit beta, mitochondrial-like [K02133; EC 7.1.2.2]
  114292121: V-type H+-transporting ATPase subunit G [K02152]
  114292285: F-type H+-transporting ATPase subunit delta [K02134]
  114292490: V-type H+-transporting ATPase 16kDa proteolipid subunit [K02155]
  114293023: soluble inorganic pyrophosphatase 6, chloroplastic-like [K01507; EC 3.6.1.1]
  114293533: cytochrome c oxidase subunit 5b [K02265]
  114294458: ATP synthase subunit alpha, chloroplastic-like [K02111; EC 7.1.2.2, 7.2.2.1]
  114294965: V-type H+-transporting ATPase 16kDa proteolipid subunit [K02155]
  COX10 (114295207): protoheme IX farnesyltransferase, mitochondrial [K02257; EC 2.5.1.141]
  114295329: plasma membrane ATPase 1-like [K01535; EC 7.1.2.1]
  114296262: internal alternative NAD(P)H-ubiquinone oxidoreductase A1, mitochondrial-like [K03885; EC 1.6.5.9]
  114297369: external alternative NAD(P)H-ubiquinone oxidoreductase B1, mitochondrial-like [K03885; EC 1.6.5.9]
  114297568: V-type H+-transporting ATPase subunit E [K02150]
  114297778: cytochrome c oxidase subunit 6b [K02267]
  114298019: V-type H+-transporting ATPase subunit a [K02154]
  114298147: ATPase 8, plasma membrane-type-like isoform X1 [K01535; EC 7.1.2.1]
  114298589: cytochrome c oxidase subunit 6a [K02266]
  ATP5 (114299745): F-type H+-transporting ATPase subunit O [K02137]
  114300100: soluble inorganic pyrophosphatase 4-like [K01507; EC 3.6.1.1]
  114300410: V-type H+-transporting ATPase 16kDa proteolipid subunit [K02155]
  114300476: NADH dehydrogenase (ubiquinone) Fe-S protein 6 [K03939]
  114300645: NADH dehydrogenase (ubiquinone) Fe-S protein 6 [K03939]
  114300829: ubiquinol-cytochrome c reductase cytochrome b subunit [K00412]
  114302022: V-type H+-transporting ATPase 16kDa proteolipid subunit [K02155]
  114302721: V-type H+-transporting ATPase subunit F [K02151]
  114302860: V-type H+-transporting ATPase subunit a [K02154]
  114302933: ubiquinol-cytochrome c reductase subunit 9 [K00419]
  114303587: V-type H+-transporting ATPase 16kDa proteolipid subunit [K02155]
  114303609: V-type H+-transporting ATPase subunit B [K02147]
  114304736: cytochrome c oxidase subunit 2 [K02261]
  114305725: uncharacterized protein LOC114305725 [K02112; EC 7.1.2.2, 7.2.2.1]
  114306210: F-type H+-transporting ATPase subunit epsilon [K02135]
  114306238: soluble inorganic pyrophosphatase 1-like isoform X1 [K01507; EC 3.6.1.1]
  114306865: plasma membrane ATPase 4 [K01535; EC 7.1.2.1]
  PDE334 (114307590): F-type H+-transporting ATPase subunit b [K02109]
  114308080: ubiquinol-cytochrome c reductase cytochrome c1 subunit [K00413]
  COX15 (114308422): cytochrome c oxidase assembly protein COX15 [K02259; EC 1.17.99.9]
  114308574: plasma membrane ATPase 1-like [K01535; EC 7.1.2.1]
  114309200: cytochrome c oxidase subunit 5b [K02265]
  114309243: NADH dehydrogenase (ubiquinone) 1 alpha subcomplex subunit 8 [K03952]
  114309587: V-type H+-transporting ATPase subunit D [K02149]
  114309737: NADH dehydrogenase (ubiquinone) Fe-S protein 4 [K03937]
  114309845: ATP synthase subunit beta, mitochondrial-like [K02133; EC 7.1.2.2]
  114310538: LOW QUALITY PROTEIN: ATPase 11, plasma membrane-type-like [K01535; EC 7.1.2.1]
  114311682: V-type H+-transporting ATPase subunit B [K02147]
  114312730: plasma membrane ATPase 4-like [K01535; EC 7.1.2.1]
  114312764: F-type H+-transporting ATPase subunit g [K02140]
  114312884: plasma membrane ATPase 1-like [K01535; EC 7.1.2.1]
  114313119: V-type H+-transporting ATPase subunit F [K02151]
  114313212: NADH dehydrogenase (ubiquinone) 1 alpha subcomplex subunit 8 [K03952]
  114314261: F-type H+-transporting ATPase subunit delta [K02134]
  114314681: V-type H+-transporting ATPase subunit F [K02151]
  114315907: cytochrome c oxidase subunit 5b [K02265]
  114315990: cytochrome c [K08738]
  114316531: cytochrome c oxidase assembly protein subunit 17 [K02260]
  114316879: ubiquinol-cytochrome c reductase subunit 6 [K00416]
  114317379: F-type H+-transporting ATPase subunit g [K02140]
  114317514: NADH dehydrogenase (ubiquinone) 1 alpha subcomplex subunit 9 [K03953]
  114317563: V-type H+-transporting ATPase subunit G [K02152]
  114317658: ATPase 11, plasma membrane-type [K01535; EC 7.1.2.1]
  114317833: V-type H+-transporting ATPase 21kDa proteolipid subunit [K03661]
  114317842: F-type H+-transporting ATPase subunit d [K02138]
  114318304: external alternative NAD(P)H-ubiquinone oxidoreductase B2, mitochondrial-like [K03885; EC 1.6.5.9]
  114318549: soluble inorganic pyrophosphatase 6, chloroplastic-like [K01507; EC 3.6.1.1]
  114318744: V-type H+-transporting ATPase subunit D [K02149]
  114318814: soluble inorganic pyrophosphatase-like isoform X1 [K01507; EC 3.6.1.1]
  114319236: V-type H+-transporting ATPase subunit F [K02151]
  114319565: V-type H+-transporting ATPase 16kDa proteolipid subunit [K02155]
  CIB22 (114319805): NADH dehydrogenase (ubiquinone) 1 beta subcomplex subunit 9 [K03965]
  114319810: V-type H+-transporting ATPase 16kDa proteolipid subunit [K02155]
  114320169: internal alternative NAD(P)H-ubiquinone oxidoreductase A1, mitochondrial-like [K03885; EC 1.6.5.9]
  114320896: NADH dehydrogenase (ubiquinone) 1 beta subcomplex subunit 10 [K03966]
  114321111: V-type H+-transporting ATPase subunit F [K02151]
  114321204: V-type H+-transporting ATPase subunit d [K02146]
  114321567: V-type H+-transporting ATPase subunit e [K02153]
  114322490: external alternative NAD(P)H-ubiquinone oxidoreductase B1, mitochondrial-like [K03885; EC 1.6.5.9]
  114323325: soluble inorganic pyrophosphatase 6, chloroplastic-like isoform X1 [K01507; EC 3.6.1.1]
  114323354: cytochrome c oxidase subunit 6b [K02267]
  114323817: external alternative NAD(P)H-ubiquinone oxidoreductase B2, mitochondrial-like [K03885; EC 1.6.5.9]
  114324088: F-type H+-transporting ATPase subunit delta [K02113]
  atpA (14412394): ATP synthase CF1 alpha subunit [K02111; EC 7.1.2.2, 7.2.2.1]
  atpF (14412395): ATP synthase CF0 B subunit [K02109]
  atpH (14412396): ATP synthase CF0 C subunit [K02110]
  atpI (14412397): ATP synthase CF0 A subunit [K02108]
  atpE (14412429): ATP synthase CF1 epsilon subunit [K02114]
  atpB (14412430): ATP synthase CF1 beta subunit [K02112; EC 7.1.2.2, 7.2.2.1]
  atp9 (40867525): ATPase subunit 9 [K02128]
  cox2 (40867536): cytochrome c oxidase subunit 2 [K02261]
  atp1 (40867549): ATPase subunit 1 [K02132]
  atp6 (40867556): ATP synthase F0 subunit 6 [K02126]
  cob (40867576): apocytochrome b [K00412]

[Compounds on the reference map, across all species]
H2O; ATP; NAD+; NADH; Oxygen; ADP; Orthophosphate; Diphosphate; Succinate; H+; Fumarate; Triphosphate

[Modules complete in this genome]
  NADH:ubiquinone oxidoreductase, mitochondria (M00142)
  NAD(P)H:quinone oxidoreductase, chloroplasts and cyanobacteria (M00145)
  Cytochrome bc1 complex respiratory unit (M00151)
  F-type ATPase, prokaryotes and chloroplasts (M00157)
